One subsystem of Gut microbiome atlas model msp_0118, a genome-scale metabolic model of unclassified Bacteroides (metagenomic species pangenome msp_0118): 9 reactions.
The model file names no subsystems; reactions are grouped by the subsystem or pathway that their identifiers have in BiGG, VMH, KEGG or MetaCyc, so a group may be only a fragment of its pathway.

1. 4-Hydroxy-4-carboxymethyl-2-oxoglutarate pyruvate-lyase, EC 4.1.3.17
   4-Carboxy-4-hydroxy-2-oxoadipate → Pyruvate + Oxaloacetate  (cytosol)

2. 4-Hydroxy-4-methyl-2-oxoglutarate pyruvate-lyase, EC 4.1.3.17
   2 Pyruvate → Parapyruvate  (cytosol)

3. (S)-3-Hydroxybutanoyl-CoA:NADP+ oxidoreductase, EC 1.1.1.157
   NADPH + H+ + Acetoacetyl-CoA → NADP + (S)-3-Hydroxybutyryl-CoA  (cytosol)

4. Glutaconyl-1-CoA carboxy-lyase, EC 4.1.1.70
   H+ + Glutaconyl-1-CoA → CO2 + Crotonyl-CoA  (cytosol)

5. 4-Carboxymuconolactone carboxy-lyase, EC 4.1.1.44
   H+ + 4-Carboxymuconolactone ⇌ CO2 + 3-oxoadipate-enol-lactone  (cytosol)

6. 4-Carboxymethylbut-3-en-4-olide enol-lactonohydrolase, EC 3.1.1.24
   H2O + 3-oxoadipate-enol-lactone → H+ + 3-Oxoadipate  (cytosol)

7. 2-Hydroxy-2-hydropyrone-4,6-dicarboxylate:NAD+ 6-oxidoreductase, EC 1.2.1.45
   NAD + 2-Hydroxy-2-hydropyrone-4,6-dicarboxylate → NADH + H+ + 2-Pyrone-4,6-dicarboxylate  (cytosol)

8. 2-Hydroxy-2-hydropyrone-4,6-dicarboxylate:NADP+ 6-oxidoreductase, EC 1.2.1.45
   NADP + 2-Hydroxy-2-hydropyrone-4,6-dicarboxylate ⇌ NADPH + H+ + 2-Pyrone-4,6-dicarboxylate  (cytosol)

9. 2-Hydroxy-2-hydropyrone-4,6-dicarboxylate lyase (decyclizing), EC 5.5.1.1
   2-Hydroxy-2-hydropyrone-4,6-dicarboxylate ⇌ 4-Carboxy-2-hydroxymuconate semialdehyde  (cytosol)

Subsystem: Benzoate degradation